Glutathione biosynthesis in Kingella potus

Class: Sulfur metabolism. Proteins placed by automatic annotation (unreviewed entries).

Sub-pathway: glutathione from L-cysteine and L-glutamate
Step 2 of 2: glutathione synthase (EC 6.3.2.3). Genes: gshB (NCTC13336_01147, A0A377R089)
  gamma-L-glutamyl-L-cysteine + glycine + ATP = glutathione + ADP + phosphate + H(+) [RHEA:13557]
